Glycine biosynthesis in Legionella lansingensis

Class: Amino-acid biosynthesis. Proteins placed by automatic annotation (unreviewed entries).

Sub-pathway: glycine from L-serine
Step 1 of 1: glycine hydroxymethyltransferase (EC 2.1.2.1). Genes: glyA (Llan_2452, A0A0W0VFF3)
  (6R)-5,10-methylene-5,6,7,8-tetrahydrofolate + glycine + H2O = (6S)-5,6,7,8-tetrahydrofolate + L-serine [RHEA:15481]
